Organism: Mus musculus (translated from human by orthology)

Regulation collected from pathway and interaction resources:
- Plk2 (Serine/threonine-protein kinase PLK2) inhibits (majority of sources) or activates [this gene product] [BioGRID, HINT, HPRD, PhosphoSite, REACH, SIGNOR, Sparser, Wang, iPTMnet, phosphoELM; PMID 19889641, 22988096, 34234930, 19004816, 21050448, 22248692, 22828320, 23677647, 25009465, 25908633, 25915624, 27677932, 28592329, 28648742, 28829427, 30071902, 32192190, 33428941]
- Sncaip activates [this gene product] [BioGRID, HINT, HPRD, InnateDB, IntAct, Lit-BM-17, SIGNOR, Wang; PMID 11331421, 11742726, 12044636, 10319874, 15894486, 16365047, 16595633, 19762560, 14645218, 15944382, 25861987, 19224863]
- Abl1 (Tyrosine-protein kinase ABL1) activates [this gene product] [HINT, IntAct, Lit-BM-17, PhosphoSite, REACH, RLIMS-P, SIGNOR, Sparser; PMID 24412932, 27348587, 11162638, 11821392, 12893833, 26807843, 31802003, 27356045, 27833551, 29103051, 33542205]
- Fyn (Tyrosine-protein kinase Fyn) activates [this gene product] [BioGRID, HINT, HPRD, HPRD-phos, NCI-PID, NetworKIN, PhosphoPoint, PhosphoSite, REACH, SPIKE, Sparser, Wang, dbPTM, iPTMnet, phosphoELM; PMID 11162638, 11078745, 15033366, 11744621, 12096713, 17570479, 17188242, 24860424, 28671665, 16713569, 12893833]
- Src (Proto-oncogene tyrosine-protein kinase Src) activates [this gene product] [BEL-Large-Corpus, HPRD, NCI-PID, PhosphoSite, REACH, Sparser, Wang, iPTMnet, phosphoELM; PMID 11162638, 11744621, 12096713, 12893833, 11078745, 15212693, 24860424, 28671665]
- Csnk1a1 activates (majority of sources) or inhibits [this gene product] [BioGRID, HINT, HPRD, PhosphoPoint, PhosphoSite, SIGNOR, Sparser, iPTMnet, phosphoELM; PMID 20203178, 10617630, 16959772, 10852916, 11813001, 24860424, 25009465]
- Csnk2a1 (Casein kinase II subunit alpha) activates (majority of sources) or inhibits [this gene product] [HINT, HPRD, HPRD-phos, NCI-PID, PhosphoNetworks, PhosphoPoint, PhosphoSite, SIGNOR, Wang, iPTMnet, phosphoELM; PMID 10617630, 15033366, 19576176, 10852916, 11813001, 14645218]
- Dyrk1a (Dual specificity tyrosine-phosphorylation-regulated kinase 1A) activates [this gene product] [HPRD, PhosphoSite, REACH, SIGNOR, Sparser, iPTMnet, phosphoELM; PMID 10617630, 16959772, 18696092, 21156028, 27546826, 27567487]
- Grk5 (G protein-coupled receptor kinase 5) inhibits (majority of sources) or activates [this gene product] [BioGRID, HPRD, HPRD-phos, NCI-PID, PhosphoNetworks, PhosphoPoint, PhosphoSite, REACH, SIGNOR, Sparser, Wang, iPTMnet, phosphoELM; PMID 10852916, 10617630, 11813001, 16957079, 25915624, 26614013]
- Lrrk2 (Leucine-rich repeat serine/threonine-protein kinase 2) inhibits [this gene product] [REACH, RLIMS-P, SIGNOR, Sparser, iPTMnet; PMID 19576176, 20127702, 22658533, 22924508, 24907399]
- Plk3 inhibits [this gene product] [HPRD, PhosphoSite, REACH, SIGNOR, Sparser, iPTMnet, phosphoELM; PMID 19889641, 22828320, 23677647, 25009465, 26120904]
- Syk (Tyrosine-protein kinase SYK) inhibits (majority of sources) or activates [this gene product] [HPRD, HPRD-phos, Li2012, NCI-PID, PhosphoNetworks, PhosphoPoint, PhosphoSite, SIGNOR, Wang, iPTMnet, phosphoELM; PMID 11162638, 11744621, 12096713, 12893833, 11078745]
- Csnk1d (Casein kinase I isoform delta) acts on [this gene product] [HPRD, HPRD-phos, Lit-BM-17, PhosphoPoint, PhosphoSite, iPTMnet, phosphoELM; PMID 10617630, 10852916, 16618118, 25241761]
- Fgr (Tyrosine-protein kinase Fgr) activates [this gene product] [HPRD, HPRD-phos, NCI-PID, PhosphoPoint, PhosphoSite, Wang, iPTMnet, phosphoELM; PMID 11162638, 11744621, 12096713, 11078745]
- Grk2 (G protein-coupled receptor kinase 2) inhibits [this gene product] [HPRD, HPRD-phos, PhosphoNetworks, PhosphoPoint, PhosphoSite, SIGNOR, Sparser, dbPTM, iPTMnet, phosphoELM; PMID 10617630, 10852916, 11813001, 31057362]
- Lyn (Tyrosine-protein kinase Lyn) activates [this gene product] [HPRD, HPRD-phos, NCI-PID, PhosphoPoint, PhosphoSite, Wang, iPTMnet, phosphoELM; PMID 11162638, 11744621, 12096713, 11078745]
- Nedd4 (E3 ubiquitin-protein ligase NEDD4) inhibits [this gene product] [BioGRID, HINT, SIGNOR; PMID 34831478, 35773260, 21953697, 24831002]
- Plk1 (Serine/threonine-protein kinase PLK1) inhibits [this gene product] [HPRD, PhosphoSite, REACH, SIGNOR, Sparser, iPTMnet, phosphoELM; PMID 19004816, 19889641, 28067771, 33428941]
- Prkn (E3 ubiquitin-protein ligase parkin) inhibits (majority of sources) or activates [this gene product] [BioGRID, HPRD, KEGG, KEGG-MEDICUS, SIGNOR, SPIKE, Wang; PMID 18195004, 11588587, 12666095, 20418918]
- Ptk2b (Protein-tyrosine kinase 2-beta) acts on [this gene product] [HPRD, HPRD-phos, PhosphoPoint, PhosphoSite, SIGNOR, iPTMnet, phosphoELM; PMID 11162638, 11744621, 12096713, 12893833]
- Park7 (Parkinson disease protein 7 homolog) inhibits [this gene product] [BioGRID, HINT, Wang; PMID 15502874, 15935068, 25058424]
- Siah1a (E3 ubiquitin-protein ligase SIAH1A) activates [this gene product] [HINT, InnateDB, Wang; PMID 18065497, 18070888, 19224863]
- Blk (Tyrosine-protein kinase Blk) activates [this gene product] [NCI-PID, Wang; PMID 11078745, 12096713]
- Csnk2a2 (Casein kinase II subunit alpha') acts on [this gene product] [HPRD, HPRD-phos, PhosphoPoint, PhosphoSite, iPTMnet, phosphoELM; PMID 10617630, 10852916]
- Hck (Tyrosine-protein kinase HCK) activates [this gene product] [NCI-PID, Wang; PMID 11078745, 12096713]
- Lck (Proto-oncogene tyrosine-protein kinase LCK) activates [this gene product] [NCI-PID, Wang; PMID 11078745, 12096713]
- Mapk1 (Mitogen-activated protein kinase 1) acts on [this gene product] [HINT, HPRD, InnateDB, NetPath, PhosphoPoint; PMID 11279280, 12121974]
- Psmc3 (26S proteasome regulatory subunit 6A) inhibits [this gene product] [BioGRID, Wang; PMID 12551928, 15591046]
- Sncb (Beta-synuclein) inhibits [this gene product] [BioGRID, HPRD, Wang; PMID 11683992, 23630590]
- Tppp (Tubulin polymerization-promoting protein) activates [this gene product] [BioGRID, IntAct, SPIKE, Wang; PMID 27671864, 17027006]
- Yes1 (Tyrosine-protein kinase Yes) activates [this gene product] [NCI-PID, Wang; PMID 11078745, 12096713]
- Grk6 acts on [this gene product] [HPRD, PhosphoPoint, PhosphoSite, iPTMnet; PMID 10852916]
- Gsk3b (Glycogen synthase kinase-3 beta) acts on [this gene product] [PhosphoSite, Sparser, iPTMnet; PMID 31417394]
- Klk6 inhibits [this gene product] [HINT, HPRD, NCI-PID, Wang; PMID 12928483]
- Ppp2ca (Serine/threonine-protein phosphatase 2A catalytic subunit alpha isoform) inhibits [this gene product] [DEPOD, SIGNOR; PMID 21562258]
- Ppp2cb (Serine/threonine-protein phosphatase 2A catalytic subunit beta isoform) inhibits [this gene product] [DEPOD, SIGNOR; PMID 21562258]
- Prkce (Protein kinase C epsilon type) acts on [this gene product] [HPRD, PhosphoPoint; PMID 10407019]
- Signalling regulators without a cited paper, each inhibits [this gene product]: Adrm1, Adrm1b, Capn1, Exoc6b, Ide, Pomp, Psma1, Psma2, Psma3, Psma4, Psma5, Psma7, Psma8, Psmb1, Psmb10, Psmb11, Psmb2, Psmb3, Psmb4, Psmb5, Psmb7, Psmb8, Psmb9, Psmc1, Psmc2, Psmc4, Psmc5, Psmc6, Psmd1, Psmd10, Psmd11, Psmd12, Psmd13, Psmd14, Psmd2, Psmd3, Psmd4, Psmd5, Psmd6, Psmd7, Psmd8, Psmd9, Psme1, Psme2, Psme3, Psme4, Psmf1, Rad23b, Sem1, Skap2, Slc10a2, Ube3a, Ube3c, Ubqln1, Ubr1, Ubxn1, Uchl5 [Wang]; Uchl1 [NCI-PID, Wang]
- Signalling regulators without a cited paper, each acts on [this gene product]: Camk2a [HPRD, PhosphoSite, iPTMnet, phosphoELM]
- Signalling regulators without a cited paper, each activates [this gene product]: Cdk5, Fkbp1a, Jak2, Kras, Pink1, Ube2l3 [Wang]
- Signalling regulators without a cited paper, each activates (majority of sources) or inhibits [this gene product]: Psmb6 [Cui2007, Wang]
- Gata2 (Endothelial transcription factor GATA-2) induces transcription of [this gene product] [ExTRI, GEREDB, NTNU.Curated, PAZAR, DoRothEA confidence D; PMID 18669654, 19864173, 21699982]
- Nr4a2 (Nuclear receptor subfamily 4 group A member 2) induces transcription of [this gene product] [GEREDB, GOA; PMID 18463503, 24115276]
- Ar (Androgen receptor) regulates transcription of [this gene product] [HTRIdb; PMID 20610535]
- Srf (Serum response factor) induces transcription of [this gene product] [NTNU.Curated; PMID 21699982]
- Tp73 (Tumor protein p73) regulates transcription of [this gene product] [HTRIdb; PMID 21245298]
- Yy1 (Transcriptional repressor protein YY1) induces transcription of [this gene product] [ExTRI, NTNU.Curated; PMID 24026176]
- Phosphorylation at Ser9 by Grk6 [HPRD, KEA; PMID 10852916]
- Phosphorylation at Tyr39 by Abl1 [PhosphoSite, REACH, RLIMS-P, SIGNOR, Sparser; PMID 24412932, 27348587, 27356045, 27833551, 29103051, 33542205]
- Phosphorylation at Tyr125 by Fyn [HPRD, NCI-PID, PhosphoSite, REACH, Sparser, dbPTM, phosphoELM; PMID 11162638, 11744621, 12096713, 11078745, 17188242, 24860424, 28671665, 12893833]; Src [BEL-Large-Corpus, HPRD, KEA, NCI-PID, PhosphoSite, REACH, Sparser, phosphoELM; PMID 11162638, 11744621, 12096713, 12893833, 11078745, 15212693, 24860424, 28671665]; Syk [HPRD, KEA, NCI-PID, PhosphoSite, SIGNOR, phosphoELM; PMID 11162638, 11744621, 12096713, 12893833]; Ptk2b [HPRD, KEA, PhosphoSite, SIGNOR, phosphoELM; PMID 11162638, 11744621, 12096713, 12893833]; Fgr [HPRD, NCI-PID, PhosphoSite, phosphoELM; PMID 11162638, 11744621, 12096713, 11078745]; Lyn [HPRD, NCI-PID, PhosphoSite, phosphoELM; PMID 11162638, 11744621, 12096713, 11078745]; Abl1 [PhosphoSite, REACH, Sparser; PMID 27356045, 29103051]
- Dephosphorylation at Ser129 by Ppp2cb [DEPOD, SIGNOR; PMID 21562258]; Ppp2ca [DEPOD, SIGNOR; PMID 21562258]
- Phosphorylation at Ser129 by Plk2 [HPRD, PhosphoSite, REACH, SIGNOR, Sparser, phosphoELM; PMID 19004816, 19889641, 21050448, 22248692, 22828320, 23677647, 25009465, 25908633, 25915624, 27677932, 28592329, 28648742, 28829427, 30071902, 32192190, 33428941]; Grk5 [HPRD, KEA, NCI-PID, PhosphoSite, REACH, SIGNOR, Sparser, phosphoELM; PMID 10617630, 10852916, 11813001, 16957079, 25915624, 26614013]; Csnk1a1 [HPRD, KEA, PhosphoSite, SIGNOR, Sparser, phosphoELM; PMID 10617630, 10852916, 11813001, 24860424, 25009465]; Lrrk2 [REACH, RLIMS-P, SIGNOR, Sparser; PMID 19576176, 20127702, 22658533, 22924508, 24907399]; Plk3 [HPRD, PhosphoSite, REACH, SIGNOR, Sparser, phosphoELM; PMID 19889641, 22828320, 23677647, 25009465, 26120904]; Grk2 [HPRD, KEA, PhosphoSite, SIGNOR, Sparser, dbPTM, phosphoELM; PMID 10617630, 10852916, 11813001, 31057362]; Csnk2a1 [HPRD, KEA, NCI-PID, PhosphoSite, SIGNOR, phosphoELM; PMID 10617630, 10852916, 11813001, 14645218]; Plk1 [HPRD, PhosphoSite, REACH, SIGNOR, Sparser, phosphoELM; PMID 19004816, 19889641, 28067771, 33428941]; Csnk2a2 [HPRD, PhosphoSite, SIGNOR, phosphoELM; PMID 10617630, 10852916]; Csnk1d [HPRD, PhosphoSite, phosphoELM; PMID 10617630, 10852916]; Ppp2cb [SIGNOR; PMID 21562258]; Plk3 [SIGNOR; PMID 19889641]; Dapk1 [SIGNOR; PMID 32624505]; Ppp2ca [SIGNOR; PMID 21562258]; Csnk1a1 [SIGNOR; PMID 10617630]; Gsk3b [PhosphoSite, Sparser; PMID 31417394]; Camk2a [HPRD, PhosphoSite, phosphoELM]
- Phosphorylation at Tyr133 by Syk [HPRD, KEA, NCI-PID, PhosphoSite, SIGNOR, phosphoELM; PMID 11744621]
- Phosphorylation at Tyr136 by Syk [HPRD, KEA, Li2012, NCI-PID, PhosphoSite, SIGNOR, phosphoELM; PMID 11744621]
- Binding partners, no direction known: Apoa1 [HINT, IntAct; PMID 28887769, 31270237]; Apoe [HINT, IntAct; PMID 26921451, 28887769, 31270237]; App [BioGRID, HINT, HPRD, IntAct, Lit-BM-17; PMID 7568089, 9163350, 18769546, 21832049, 25241761, 32814053]; Bax [HINT, IntAct; PMID 11742726, 25241761, 32814053]; Calm1 [BioGRID, HINT, HPRD; PMID 12358748, 12610000, 23607618]; Clu [BioGRID, HINT, IntAct; PMID 33003328, 28887769, 31270237]; Cryab [HINT, Lit-BM-17; PMID 15236975, 20197038, 21905118, 32430178]; Cycs [HPRD, SPIKE; PMID 10506125, 16713569]; Egfr [HINT, Lit-BM-17; PMID 24658140, 25402006]; Elk1 [HPRD, InnateDB; PMID 11279280]; Gapdh [BioGRID, HINT, Lit-BM-17; PMID 15673432, 21900206]; Gapdh [BioGRID, HINT, Lit-BM-17; PMID 15673432, 21900206]; Gapdhrt2 [BioGRID, HINT, Lit-BM-17; PMID 15673432, 21900206]; Gba1 [BioGRID, HINT; PMID 23266198, 21653695]; Hspa1a [HINT, IntAct, Lit-BM-17, Wang; PMID 19875982, 21985244]; Hspa1b [HINT, IntAct, Lit-BM-17, Wang; PMID 19875982, 21985244]; Hspa4 [BioGRID, HINT; PMID 14711827, 17010992, 21832061, 21985244]; Hspa8 [BioGRID, HINT; PMID 22843682, 21832061, 22776201]; Kat7 [Cui2007, Wang]; Map1b [BioGRID, HPRD; PMID 10764738]; Siah2 [HINT, InnateDB; PMID 15064394, 18070888, 19224863, 22065755]; Slc6a3 [HINT, HPRD, Lit-BM-17, Wang; PMID 11292651, 12672538, 14550771, 22163275, 14756560, 16216085]; [this gene product] [BioGRID, DIP, HINT, IntAct, Lit-BM-17, NetPath; PMID 11502187, 12928483, 18055555, 18179253, 18221373, 18505736, 22710962, 25484190, 27341336, 33444530, 37242709, 15502874, 25643172, 27018801, 16330551, 16764865, 18550842, 18614564, 19745811, 19875982, 21358815, 22119730, 22854022, 23927048, 24374342, 24983211, 25058424, 25555914, 25617759, 29969391, 30065316, 30190461, 31270237, 31295458, 31695184, 31815671, 32015135, 32203130, 32430178, 32457390, 32461689, 32737160, 33548114, 33972418, 34408321, 34452994, 34716315, 34860005, 36357403, 36513068, 36711931, 36794997, 36847833, 36871760, 38347213, 38428032, 38538591, 38567991, 21443877, 24895406, 25732184, 19651786, 20849899, 11279280]; Stub1 [HINT, Wang; PMID 21358815, 32430178]; Tor1a [BioGRID, HPRD, Wang; PMID 11438481]; Ubb [Cui2007, HPRD, Wang; PMID 11603807]; Ubc [BioGRID, HINT, Lit-BM-17; PMID 11603807, 18070888, 19224863, 21358815, 19651786]; Ywhah [HPRD, IntAct, Lit-BM-17; PMID 16096643, 24895406, 32814053]; mt-Co3 [HPRD, Lit-BM-17; PMID 12059041]

Target: Snca
Identifier: O55042
Protein name: Alpha-synuclein